Coenzyme metabolism > FMN/FAD biosynthesis > ribitol kinase
Lotus japonicus, MapMan bin assignment (PLAZA 5.0)

Identifier: 7.10.1
Parent bin: Coenzyme metabolism > FMN/FAD biosynthesis

Genes assigned to this bin (1):
- Lj4g0000904
